Pathway: Propanoate metabolism - Enterococcus faecium Aus0085
KEGG pathway efau00640
Organism: Enterococcus faecium Aus0085 (Prokaryotes > Bacteria > Bacilli > Enterococcus)
Projected from a reference pathway through KEGG orthologs, so not all of it need apply to this organism.
Class: Metabolism > Carbohydrate metabolism

## Reactions
* 3-Oxopropanoate => Acetyl-CoA. 3-Oxopropanoate + CoA + NAD+ <=> Acetyl-CoA + CO2 + NADH + H+ (R00705, EC 1.2.1.18, 1.2.1.27). Catalysed by malonate-semialdehyde dehydrogenase (acetylating) / methylmalonate-semialdehyde dehydrogenase: EFAU085_02857.
* 3-Oxopropanoate => Acetyl-CoA. 3-Oxopropanoate + CoA + NADP+ <=> Acetyl-CoA + CO2 + NADPH + H+ (R00706, EC 1.2.1.18). Catalysed by malonate-semialdehyde dehydrogenase (acetylating) / methylmalonate-semialdehyde dehydrogenase: EFAU085_02857.
* Propanoyl phosphate <=> Propanoyl-CoA. Propanoyl-CoA + Orthophosphate <=> Propanoyl phosphate + CoA (R00921, EC 2.3.1.8). Catalysed by phosphate acetyltransferase: EFAU085_00600.
* 2-Oxobutanoate <=> Propanoyl-CoA. 2-Oxobutanoate + CoA <=> Propanoyl-CoA + Formate (R06987, EC 2.3.1.54). Catalysed by formate C-acetyltransferase: EFAU085_01173.
* Enzyme N6-(dihydrolipoyl)lysine => Enzyme N6-(lipoyl)lysine. Enzyme N6-(dihydrolipoyl)lysine + NAD+ <=> Enzyme N6-(lipoyl)lysine + NADH + H+ (R07618, EC 1.8.1.4). Catalysed by dihydrolipoyl dehydrogenase: pdhD (EFAU085_01255).
* Propanoate <=> Propanoyl phosphate. ATP + Propanoate <=> ADP + Propanoyl phosphate (R01353, EC 2.7.2.1). Catalysed by acetate kinase: ackA (EFAU085_02590).
* Propenoyl-CoA => Propanoyl-CoA. Propanoyl-CoA + NADP+ <=> Propenoyl-CoA + NADPH + H+ (R00919, EC 1.3.1.-). Catalysed by acrylyl-CoA reductase (NADPH): EFAU085_00618.
* Acetyl-CoA => Malonyl-CoA. ATP + Acetyl-CoA + HCO3- <=> ADP + Orthophosphate + Malonyl-CoA (R00742, EC 6.4.1.2). Catalysed by acetyl-CoA carboxylase, biotin carboxylase subunit: EFAU085_01020; acetyl-CoA carboxylase carboxyl transferase subunit alpha: accA (EFAU085_01022); acetyl-CoA carboxylase carboxyl transferase subunit beta: accD (EFAU085_01021); acetyl-CoA carboxylase biotin carboxyl carrier protein: EFAU085_01018.
* (S)-Methylmalonate semialdehyde => Propanoyl-CoA. (S)-Methylmalonate semialdehyde + CoA + NAD+ <=> Propanoyl-CoA + CO2 + NADH + H+ (R00935, EC 1.2.1.27). Catalysed by malonate-semialdehyde dehydrogenase (acetylating) / methylmalonate-semialdehyde dehydrogenase: EFAU085_02857.
* 2-Hydroxybutanoic acid <=> 2-Oxobutanoate. 2-Hydroxybutanoic acid + NAD+ <=> 2-Oxobutanoate + NADH + H+ (R01000, EC 1.1.1.27). Catalysed by L-lactate dehydrogenase: ldhB (EFAU085_01402), ldh1 (EFAU085_02692).
* Glycerone phosphate => Methylglyoxal. Glycerone phosphate <=> Methylglyoxal + Orthophosphate (R01016, EC 4.2.3.3). Catalysed by methylglyoxal synthase: mgsA (EFAU085_02327).
* Propane-1,2-diol <=> (S)-Lactaldehyde. Propane-1,2-diol + NAD+ <=> (S)-Lactaldehyde + NADH + H+ (R02257, EC 1.1.1.77). Catalysed by lactaldehyde reductase: fucO (EFAU085_00209).

## Compounds on the reference map, across all species
Acetyl-CoA; Oxaloacetate; Succinate; Thiamin diphosphate; Malonyl-CoA; Succinyl-CoA; beta-Alanine; Propanoyl-CoA; 2-Oxobutanoate; Glycerone phosphate; Propanoate; (S)-Lactate; 3-Oxopropanoate; (S)-Lactaldehyde; Propanal; Acrylic acid; Methylglyoxal; Propane-1,2-diol; (S)-Methylmalonyl-CoA; Propynoate; Lactoyl-CoA; Propenoyl-CoA; 3-Hydroxypropanoate; (R)-Methylmalonyl-CoA; Methylmalonate; 2-Methylcitrate; beta-Alanyl-CoA; Propanoyl phosphate; (Z)-But-2-ene-1,2,3-tricarboxylate; (2S,3R)-3-Hydroxybutane-1,2,3-tricarboxylate; Hydroxyacetone; 3-Hydroxypropionyl-CoA; Propane-1-ol; Propionyladenylate; 2-Hydroxybutanoic acid; 3-Oxopropionyl-CoA; (S)-Methylmalonate semialdehyde; Enzyme N6-(lipoyl)lysine; Enzyme N6-(dihydrolipoyl)lysine; 2-(alpha-Hydroxypropyl)thiamine diphosphate; Enzyme N6-(S-propyldihydrolipoyl)lysine; 2-Methyl-trans-aconitate

## Related pathways
* Glycolysis / Gluconeogenesis; Citrate cycle (TCA cycle); Glycine, serine and threonine metabolism; Cysteine and methionine metabolism; Valine, leucine and isoleucine degradation; Pyruvate metabolism; C5-Branched dibasic acid metabolism; Pantothenate and CoA biosynthesis
